Organism: Roseovarius aestuarii. Proteins placed by automatic annotation (unreviewed entries).

Sub-pathway: L-lysine from L-alpha-aminoadipate (fungal route)
Step 3 of 3: saccharopine dehydrogenase (NAD(+), L-lysine-forming) (EC 1.5.1.7). Genes: ROA7745_03157 (A0A1X7BUF1)
  L-saccharopine + NAD(+) + H2O = L-lysine + 2-oxoglutarate + NADH + H(+) [RHEA:12440]

Pathway: L-lysine biosynthesis via AAA pathway (amino-acid biosynthesis) in Roseovarius aestuarii.
